Organism: Vibrio maritimus. Proteins placed by automatic annotation (unreviewed entries).

Sub-pathway: 5-aminolevulinate from L-glutamyl-tRNA(Glu)
Step 1 of 2: glutamyl-tRNA reductase (EC 1.2.1.70). Genes: JCM19235_4056 (A0A090RX39), hemA (JCM19240_225, A0A090U5Z2)
  (S)-4-amino-5-oxopentanoate + tRNA(Glu) + NADP(+) = L-glutamyl-tRNA(Glu) + NADPH + H(+) [RHEA:12344]
Step 2 of 2: glutamate-1-semialdehyde 2,1-aminomutase (EC 5.4.3.8). Genes: hemL (JCM19235_4902, A0A090S126), hemL (JCM19240_1853, A0A090TCC5)
  (S)-4-amino-5-oxopentanoate = 5-aminolevulinate [RHEA:14265]

Sub-pathway: coproporphyrinogen-III from 5-aminolevulinate
Step 1 of 4: porphobilinogen synthase (EC 4.2.1.24). Genes: JCM19235_3231 (A0A090S527), JCM19240_3080 (A0A090TB31)
  2 5-aminolevulinate = porphobilinogen + 2 H2O + H(+) [RHEA:24064]
Step 2 of 4: hydroxymethylbilane synthase (EC 2.5.1.61). Genes: hemC (JCM19235_6987, A0A090S710), JCM19240_124 (A0A090TGQ4)
  4 porphobilinogen + H2O = hydroxymethylbilane + 4 NH4(+) [RHEA:13185]
Step 3 of 4: uroporphyrinogen-III synthase (EC 4.2.1.75). Genes: JCM19240_126 (A0A090TDF9)
  hydroxymethylbilane = uroporphyrinogen III + H2O [RHEA:18965]
Step 4 of 4: uroporphyrinogen decarboxylase (EC 4.1.1.37). Genes: hemE (JCM19240_654, A0A090TDX2)
  uroporphyrinogen III + 4 H(+) = coproporphyrinogen III + 4 CO2 [RHEA:19865]

Sub-pathway: protoporphyrinogen-IX from coproporphyrinogen-III (AdoMet route)
Step 1 of 1: coproporphyrinogen dehydrogenase (EC 1.3.98.3). Genes: JCM19235_7041 (A0A090S6R0), JCM19240_76 (A0A090TDA7)
  coproporphyrinogen III + 2 S-adenosyl-L-methionine = protoporphyrinogen IX + 2 5'-deoxyadenosine + 2 L-methionine + 2 CO2 [RHEA:15425]

Sub-pathway: protoporphyrinogen-IX from coproporphyrinogen-III (O2 route)
Step 1 of 1: coproporphyrinogen oxidase (EC 1.3.3.3). Genes: aroE (JCM19240_1349, A0A090TDL6)
  coproporphyrinogen III + O2 + 2 H(+) = protoporphyrinogen IX + 2 CO2 + 2 H2O [RHEA:18257]

Sub-pathway: protoporphyrin-IX from protoporphyrinogen-IX
Step 1 of 1: protoporphyrinogen IX dehydrogenase (quinone) (EC 1.3.5.3). Genes: hemG (JCM19235_3381, A0A090S5C6)
  protoporphyrinogen IX + 3 a menaquinone = protoporphyrin IX + 3 a menaquinol [RHEA:27409]
  protoporphyrinogen IX + 3 a quinone = protoporphyrin IX + 3 a quinol [RHEA:65032]
  protoporphyrinogen IX + 3 a ubiquinone = protoporphyrin IX + 3 a ubiquinol [RHEA:63936]

Not placed at a step:
Other members. Genes: hemE (JCM19235_3882, A0A090S785)

Pathway: protoporphyrin-IX biosynthesis (porphyrin-containing compound metabolism) in Vibrio maritimus.
